Pseudomonas juntendi GDW21C697WI

Carbohydrate-active enzymes of this genome, by CAZy family (locus or protein name [GenBank protein]).
Taxonomy ID: 2666183
Lineage: cellular organisms; Bacteria; Pseudomonadati; Pseudomonadota; Gammaproteobacteria; Pseudomonadales; Pseudomonadaceae; Pseudomonas
Glycoside Hydrolases (GH) in 35 proteins; GlycosylTransferases (GT) in 42 proteins; Polysaccharide Lyases (PL) in 2 proteins; Carbohydrate Esterases (CE) in 2 proteins; Auxiliary Activitys (AA) in 1 proteins; Carbohydrate-Binding Modules (CBM) in 8 proteins

GH3 (2): PWA60_20220 (BglX) [WEA19580.1]; PWA60_17805 (NagZ) [WEA23115.1]
GH13 (4): PWA60_16465 (TreS) [WEA18891.1]; PWA60_13490 (TreS) [WEA18331.1]; PWA60_16470 [WEA18892.1]; PWA60_16440 [WEA18886.1]
GH15 (3): PWA60_12525 (fragment) [WEA22965.1]; PWA60_09210 [WEA22355.1]; PWA60_12530 (fragment) [WEA22966.1]
GH17 (1): PWA60_06335 [WEA21814.1]
GH17+GT2 (1): PWA60_05285 [WEA21615.1]
GH19 (2): PWA60_05745 [WEA21702.1]; PWA60_17100 [WEA19005.1]
GH23 (4): PWA60_15795 [WEA18766.1]; PWA60_17870 [WEA19153.1]; PWA60_16605 [WEA23109.1]; PWA60_04900 (MltF) [WEA21538.1]
GH23+CBM50+CBM50 (1): PWA60_16380 [WEA18874.1]
GH24 (1): PWA60_07185 [WEA21976.1]
GH50 (1): PWA60_19665 [WEA19470.1]
GH73 (1): PWA60_08110 (FlgJ) [WEA22145.1]
GH77 (1): PWA60_16435 (MalQ) [WEA18885.1]
GH88 (1): PWA60_11530 [WEA22784.1]
GH102 (1): PWA60_23480 [WEA20180.1]
GH103 (2): PWA60_22655 (MltB) [WEA20025.1]; PWA60_22620 [WEA20019.1]
GH104 (1): PWA60_14870 (fragment) [WEA18594.1]
GH148 (1): PWA60_11710 [WEA22820.1]
GH186 (1): PWA60_23755 [WEA20232.1]
GHnc (3): PWA60_28000 (fragment) [WEA23318.1]; PWA60_18635 (MltG) [WEA19290.1]; PWA60_22650 [WEA20024.1]
GT2 (10): PWA60_11740 [WEA22826.1]; PWA60_06620 [WEA21869.1]; PWA60_06615 [WEA21868.1]; PWA60_06720 [WEA21888.1]; PWA60_11765 [WEA22831.1]; PWA60_11750 [WEA22828.1]; PWA60_08975 [WEA22309.1]; PWA60_23750 (MdoH) [WEA20231.1]; PWA60_20985 [WEA19721.1]; PWA60_12055 [WEA22884.1]
GT4 (10): PWA60_06555 [WEA21856.1]; PWA60_06530 [WEA21851.1]; PWA60_06665 [WEA21877.1]; PWA60_06660 [WEA21876.1]; PWA60_11760 [WEA22830.1]; PWA60_03800 [WEA21329.1]; PWA60_20405 [WEA23127.1]; PWA60_01565 [WEA20919.1]; PWA60_23345 [WEA20154.1]; PWA60_17905 [WEA19160.1]
GT4+GT4 (1): PWA60_06550 [WEA21855.1]
GT5 (1): PWA60_16425 (GlgA) [WEA18883.1]
GT9 (2): PWA60_01555 (WaaF) [WEA20917.1]; PWA60_01560 (WaaC) [WEA20918.1]
GT19 (1): PWA60_05410 (LpxB) [WEA21639.1]
GT26 (1): PWA60_11770 [WEA22832.1]
GT28 (1): PWA60_20740 (MurG) [WEA19678.1]
GT30 (1): PWA60_23280 (WaaA) [WEA20141.1]
GT35 (1): PWA60_23840 [WEA20248.1]
GT51 (4): PWA60_02810 (PbpC) [WEA21150.1]; PWA60_24120 [WEA20297.1]; PWA60_24230 (MtgA) [WEA20319.1]; PWA60_21665 (MrcB) [WEA19845.1]
GT104 (1): PWA60_18950 (EarP) [WEA19346.1]
GT119 (1): PWA60_20745 (FtsW) [WEA23129.1]
GT121 (1): PWA60_06715 [WEA21887.1]
GTnc (5): PWA60_23330 [WEA20151.1]; PWA60_06610 [WEA21867.1]; PWA60_06600 [WEA21865.1]; PWA60_08340 [WEA22190.1]; PWA60_08335 [WEA22189.1]
PL5 (1): PWA60_21015 [WEA19727.1]
PL7 (1): PWA60_10175 [WEA22536.1]
CE4 (1): PWA60_08545 (PuuE) [WEA22226.1]
CE11 (1): PWA60_20710 (LpxC) [WEA19672.1]
AA10+CBM73 (1): PWA60_24065 (GbpA) [WEA20287.1]
CBM48+GH13 (3): PWA60_16460 (GlgB) [WEA18890.1]; PWA60_16430 (TreZ) [WEA18884.1]; PWA60_16450 (GlgX) [WEA18888.1]
CBM50 (3): PWA60_23145 [WEA20114.1]; PWA60_01065 (LysM) [WEA20826.1]; PWA60_05490 [WEA21654.1]